Pyridoxal 5'-phosphate salvage in Caballeronia pedi

Class: Cofactor metabolism. Proteins placed by automatic annotation (unreviewed entries).

Sub-pathway: pyridoxal 5'-phosphate from pyridoxal
Step 1 of 1: pyridoxal kinase (EC 2.7.1.35). Genes: pdxY (AWB80_01814, A0A158A557)
  pyridoxal + ATP = pyridoxal 5'-phosphate + ADP + H(+) [RHEA:10224]

Sub-pathway: pyridoxal 5'-phosphate from pyridoxine 5'-phosphate
Step 1 of 1: pyridoxal 5'-phosphate synthase (EC 1.4.3.5). Genes: pdxH (AWB80_04322, A0A158BZW8)
  pyridoxine 5'-phosphate + O2 = pyridoxal 5'-phosphate + H2O2 [RHEA:15149]
  pyridoxamine 5'-phosphate + O2 + H2O = pyridoxal 5'-phosphate + H2O2 + NH4(+) [RHEA:15817]
